Pathway: Fructose and mannose metabolism - Entomomonas asaccharolytica
KEGG pathway eaz00051
Organism: Entomomonas asaccharolytica (Prokaryotes > Bacteria > other Gammaproteobacteria > Entomomonas)
Projected from a reference pathway through KEGG orthologs, so not all of it need apply to this organism.
Class: Metabolism > Carbohydrate metabolism

GDP-Man biosynthesis, Fru-6P => GDP-Man (module M01000, complete in this genome)
1. D-Fructose 6-phosphate <=> D-Mannose 6-phosphate. D-Mannose 6-phosphate <=> D-Fructose 6-phosphate (R00772, EC 5.3.1.8). Catalysed by mannose-1-phosphate guanylyltransferase / mannose-6-phosphate isomerase: JHT90_07870.
2. D-Mannose 6-phosphate <=> D-Mannose 1-phosphate (R01818, EC 5.4.2.8). Catalysed by phosphomannomutase: JHT90_12050.
3. D-Mannose 1-phosphate => GDP-mannose. GTP + D-Mannose 1-phosphate <=> Diphosphate + GDP-mannose (R00885, EC 2.7.7.13). Catalysed by mannose-1-phosphate guanylyltransferase: JHT90_08170; mannose-1-phosphate guanylyltransferase / mannose-6-phosphate isomerase: JHT90_07870.

GDP-L-Fuc biosynthesis, GDP-Man => GDP-L-Fuc (module M01016, complete in this genome)
1. GDP-mannose => GDP-4-dehydro-6-deoxy-D-mannose. GDP-mannose <=> GDP-4-dehydro-6-deoxy-D-mannose + H2O (R00888, EC 4.2.1.47). Catalysed by GDPmannose 4,6-dehydratase: gmd (JHT90_08195).
2. GDP-4-dehydro-6-deoxy-D-mannose => GDP-L-fucose. GDP-L-fucose + NADP+ <=> GDP-4-dehydro-6-deoxy-D-mannose + NADPH + H+ (R05692, EC 1.1.1.271). Catalysed by GDP-L-fucose synthase: JHT90_08190.

Further reactions
  D-Fructose 1,6-bisphosphate => D-Fructose 6-phosphate. D-Fructose 1,6-bisphosphate + H2O <=> D-Fructose 6-phosphate + Orthophosphate (R00762, EC 3.1.3.11). Catalysed by fructose-1,6-bisphosphatase I: JHT90_09075.
  D-Fructose 1,6-bisphosphate <=> D-Glyceraldehyde 3-phosphate. D-Fructose 1,6-bisphosphate <=> Glycerone phosphate + D-Glyceraldehyde 3-phosphate (R01068, EC 4.1.2.13). Catalysed by fructose-bisphosphate aldolase, class II: fba (JHT90_01495).
  D-Glyceraldehyde 3-phosphate <=> Glycerone phosphate (R01015, EC 5.3.1.1). Catalysed by triosephosphate isomerase (TIM): JHT90_05330.
  D-Fructose 1-phosphate <=> Glycerone phosphate + D-Glyceraldehyde (R02568, EC 4.1.2.13). Catalysed by fructose-bisphosphate aldolase, class II: fba.
  GDP-mannose => GDP-D-mannuronate. GDP-mannose + H2O + 2 NAD+ <=> GDP-D-mannuronate + 2 NADH + 2 H+ (R00880, EC 1.1.1.132). Catalysed by GDP-mannose 6-dehydrogenase: JHT90_07865.
  GDP-D-mannuronate => (beta-D-Mannuronate)n. GDP-D-mannuronate + (beta-D-Mannuronate)n <=> (beta-D-Mannuronate)n + GDP (R08692, EC 2.4.1.33). Catalysed by mannuronan synthase: JHT90_07875; mannuronan synthase: JHT90_07880.
  (Alginate)n <=> Oligouronide with 4-deoxy-alpha-L-erythro-hex-4-enopyranuronosyl group (R03706, EC 4.2.2.3). Catalysed by poly(beta-D-mannuronate) lyase: JHT90_07915.

Modules complete in this genome
  GDP-L-Fuc biosynthesis, GDP-Man => GDP-L-Fuc (M01016)
  GDP-Man biosynthesis, Fru-6P => GDP-Man (M01000)
